# Ascorbate and aldarate metabolism - Nocardioides bizhenqiangii
KEGG pathway nbi00053
Organism: Nocardioides bizhenqiangii (Prokaryotes > Bacteria > Actinomycetota > Nocardioides)
Derived from the reference map by orthology, which does not show that the pathway is active here.
Only part of this genome's gene assignments is listed here.
Class: Metabolism > Carbohydrate metabolism

## Reactions
  UDP-glucose => UDP-glucuronate. UDP-glucose + H2O + 2 NAD+ <=> UDP-glucuronate + 2 NADH + 2 H+ (R00286, EC 1.1.1.22). Catalysed by UDPglucose 6-dehydrogenase: SHK19_18360.
  L-Ribulose 5-phosphate <=> D-Xylulose 5-phosphate (R05850, EC 5.1.3.4). Catalysed by L-ribulose-5-phosphate 4-epimerase: SHK19_20670.
  GDP-mannose <=> GDP-L-galactose (R00889, EC 5.1.3.18). Catalysed by GDP-D-mannose 3', 5'-epimerase: SHK19_18785.
  D-Glucuronolactone <=> D-Glucarate. D-Glucuronolactone + NAD+ + 2 H2O <=> D-Glucarate + NADH + H+ (R02957, EC 1.2.1.3). Catalysed by aldehyde dehydrogenase (NAD+): SHK19_09525, SHK19_12755, SHK19_15115, SHK19_16665, SHK19_17320.
  2,5-Dioxopentanoate <=> 2-Oxoglutarate. 2,5-Dioxopentanoate + NADP+ + H2O <=> 2-Oxoglutarate + NADPH + H+ (R00264, EC 1.2.1.3). Catalysed by aldehyde dehydrogenase (NAD+): SHK19_09525, SHK19_12755, SHK19_15115, SHK19_16665, SHK19_17320.
  GDP-mannose <=> GDP-L-gulose (R07672, EC 5.1.3.18). Catalysed by GDP-D-mannose 3', 5'-epimerase: SHK19_18785.
  GDP-L-gulose <=> GDP-L-galactose (R07673, EC 5.1.3.-). Catalysed by GDP-D-mannose 3', 5'-epimerase: SHK19_18785.
